A KEGG organism pathway
Organism: Asticcacaulis sp. ZE23SCel15 (Prokaryotes > Bacteria > Alphaproteobacteria > Asticcacaulis)
Genes are placed on KEGG's reference pathway by orthology. The organism may not use every step.

Interactions and regulation (reference wiring, genes placed by orthology)
  Key: -> activation, -| inhibition, => induced expression, =| repressed expression, --- binding, -+- dissociation, ..> indirect effect, -/- lost interaction, ... state change.
  Q1W73_01530 [pleC] -> Q1W73_16790 [pleD] (phosphorylation)
  Q1W73_01530 [pleC] -| Q1W73_16795 [divK] (dephosphorylation)
  Q1W73_01530 [pleC] --- Q1W73_02510 [divJ]
  Q1W73_16795 [divK] -| Q1W73_00680 [cckA]
  Q1W73_00680 [cckA] -> Q1W73_02555 [chpT] (phosphorylation)
  Q1W73_02555 [chpT] -> Q1W73_01955 [ctrA] (phosphorylation)
  Q1W73_02555 [chpT] -| Q1W73_08245 [cpdR] (phosphorylation)
  Q1W73_01955 [ctrA] => Q1W73_16795 [divK]; hfaA; hfaB; Q1W73_09170 [ftsQ]; ftsZ; ftsA; Q1W73_08420 [ftsW]; murG; Q1W73_14200 [ccrM]; Q1W73_02705 [flp]/Q1W73_02710 [flp]; Q1W73_16790 [pleD]
  Q1W73_02510 [divJ] -> Q1W73_16795 [divK]; Q1W73_16790 [pleD] (phosphorylation)
  dnaA => Q1W73_11735 [dnaB]/Q1W73_16550 [dnaB]
  lon -| Q1W73_14200 [ccrM]
  the complex of Q1W73_12170 [clpP] + clpX -| Q1W73_01955 [ctrA]
  the complex of Q1W73_12170 [clpP] + clpX -| Q1W73_08245 [cpdR]

Genes
  lon (Q1W73_12205): endopeptidase La [K01338; EC 3.4.21.53]
  Q1W73_12170: ATP-dependent Clp protease proteolytic subunit [K01358; EC 3.4.21.92]
  dnaA (Q1W73_04290): chromosomal replication initiator protein DnaA [K02313]
  Q1W73_11735: replicative DNA helicase [K02314; EC 5.6.2.3]
  Q1W73_16550: DnaB-like helicase C-terminal domain-containing protein [K02314; EC 5.6.2.3]
  Q1W73_16790: PleD family two-component system response regulator [K02488; EC 2.7.7.65]
  murG (Q1W73_08425): undecaprenyldiphospho-muramoylpentapeptide beta-N-acetylglucosaminyltransferase [K02563; EC 2.4.1.227]
  Q1W73_02705: Flp family type IVb pilin [K02651]
  Q1W73_02710: Flp family type IVb pilin [K02651]
  ftsZ (Q1W73_09180): cell division protein FtsZ [K03531]
  clpX (Q1W73_12180): ATP-dependent Clp protease ATP-binding subunit ClpX [K03544]
  Q1W73_08420: putative peptidoglycan glycosyltransferase FtsW [K03588; EC 2.4.99.28]
  Q1W73_09170: FtsQ-type POTRA domain-containing protein [K03589]
  ftsA (Q1W73_09175): cell division protein FtsA [K03590]
  Q1W73_01530: ATP-binding protein [K07716; EC 2.7.13.3]
  Q1W73_02510: ATP-binding protein [K11357; EC 2.7.13.3]
  Q1W73_16795: response regulator [K11443]
  Q1W73_14030: M50 family metallopeptidase [K11749; EC 3.4.24.-]
  Q1W73_14200: site-specific DNA-methyltransferase [K13581; EC 2.1.1.72]
  Q1W73_01955: response regulator transcription factor [K13584]
  hfaA (Q1W73_15130): holdfast attachment protein HfaA [K13585]
  hfaB (Q1W73_15135): holdfast attachment protein HfaB [K13586]
  Q1W73_00680: response regulator [K13587; EC 2.7.13.3]
  Q1W73_02555: histidine phosphotransferase family protein [K13588]
  Q1W73_08245: response regulator [K13589]
  Q1W73_13175: diguanylate cyclase [K13591]

Name of this pathway: Cell cycle - Caulobacter - Asticcacaulis sp. ZE23SCel15
KEGG pathway asti04112
Class: Cellular Processes > Cell growth and death
